EMBL GEMs Rhizobium etli CFN 42: Vitamins and Cofactor Biosynthesis
Organism: Rhizobium etli CFN 42
5 reactions and 5 genes.
The model file names no subsystems; reactions are grouped by the subsystem or pathway that their identifiers have in BiGG, VMH, KEGG or MetaCyc, so a group may be only a fragment of its pathway.

reaction | equation | compartment | EC | gene rule | PMID
ACPS: Acyl Carrier Protein Synthase | Coenzyme A + H2O -> 2 H+ + Pantetheine 4'-phosphate + Adenosine 3',5'-bisphosphate | cytosol | 3.6.1.- | WP_011426290.1 | -
MTHFR: 5,10-methylenetetrahydrofolate reductase (FADH2) | Flavin adenine dinucleotide reduced + H+ + 5,10-Methylenetetrahydrofolate -> 5-Methyltetrahydrofolate + Flavin adenine dinucleotide oxidized | cytosol | 1.7.99.5 | WP_011427789.1 | -
PPNCL: Phosphopantothenate-cysteine ligase | D-4'-Phosphopantothenate + CTP + L-Cysteine -> N-((R)-4-Phosphopantothenoyl)-L-cysteine + CDP + H+ + Phosphate | cytosol | 6.3.2.5 | WP_011423726.1 | -
CPPPGOAN2: Oxygen Independent coproporphyrinogen-III oxidase | 2 S-Adenosyl-L-methionine + Coproporphyrinogen III + 2 Nicotinamide adenine dinucleotide phosphate - reduced + 2 Ferredoxin (oxidized form 4:2) -> 2 CO2 + 2 5'-Deoxyadenosine + 2 H+ + 2 L-Methionine + 2 Nicotinamide adenine dinucleotide phosphate + Protoporphyrinogen IX + 2 Ferredoxin (reduced form 4:2) | cytosol | - | WP_011423744.1 | -
MECDPDH4: 2C-methyl-D-erythritol 2,4 cyclodiphosphate dehydratase | 2-C-methyl-D-erythritol 2,4-cyclodiphosphate + H+ + Ferredoxin (reduced form 4:2) -> 1-hydroxy-2-methyl-2-(E)-butenyl 4-diphosphate + H2O + Ferredoxin (oxidized form 4:2) | cytosol | - | WP_011427197.1 | -